Phosphatidylethanolamine biosynthesis in Dichelobacter nodosus VCS1703A

Class: Phospholipid metabolism. Proteins placed by automatic annotation (unreviewed entries).

Sub-pathway: phosphatidylethanolamine from CDP-diacylglycerol
Step 2 of 2: phosphatidylserine decarboxylase (EC 4.1.1.65). Genes: psd (DNO_1101, A5EXP8)
  a 1,2-diacyl-sn-glycero-3-phospho-L-serine + H(+) = a 1,2-diacyl-sn-glycero-3-phosphoethanolamine + CO2 [RHEA:20828]
